Protoporphyrin-IX biosynthesis in Nocardia aurantiaca

Class: Porphyrin-containing compound metabolism. Proteins placed by automatic annotation (unreviewed entries).

Sub-pathway: 5-aminolevulinate from L-glutamyl-tRNA(Glu)
Step 1 of 2: glutamyl-tRNA reductase (EC 1.2.1.70). Genes: hemA (GLP40_27760, A0A6I3L8E7)
  (S)-4-amino-5-oxopentanoate + tRNA(Glu) + NADP(+) = L-glutamyl-tRNA(Glu) + NADPH + H(+) [RHEA:12344]
Step 2 of 2: glutamate-1-semialdehyde 2,1-aminomutase (EC 5.4.3.8). Genes: hemL (GLP40_27705, A0A6I3L7U2)
  (S)-4-amino-5-oxopentanoate = 5-aminolevulinate [RHEA:14265]

Sub-pathway: coproporphyrinogen-III from 5-aminolevulinate
Step 1 of 4: porphobilinogen synthase (EC 4.2.1.24). Genes: hemB (GLP40_27735, A0A6I3L4U0)
  2 5-aminolevulinate = porphobilinogen + 2 H2O + H(+) [RHEA:24064]
Step 4 of 4: uroporphyrinogen decarboxylase (EC 4.1.1.37). Genes: hemE (GLP40_13295, A0A6I3KZ85)
  uroporphyrinogen III + 4 H(+) = coproporphyrinogen III + 4 CO2 [RHEA:19865]
